Cell wall organisation > pectin > modification and degradation
Davidia involucrata, MapMan bin assignment (PLAZA 5.0)

Identifier: 21.3.5
Parent bin: Cell wall organisation > pectin
Child terms with annotated genes: Cell wall organisation > pectin > modification and degradation > polygalacturonase activities (11); Cell wall organisation > pectin > modification and degradation > pectate lyase (18); Cell wall organisation > pectin > modification and degradation > pectin lyase (2); Cell wall organisation > pectin > modification and degradation > pectin acetylesterase (9)

Cell wall organisation > pectin > modification and degradation > polygalacturonase activities (11):
Dinv43437, Dinv31177, Dinv31178, Dinv31179, Dinv39587, Dinv35083, Dinv15294, Dinv20666, Dinv19788, Dinv19787, Dinv24852

Cell wall organisation > pectin > modification and degradation > pectate lyase (18):
- Dinv06517
- Dinv09762
- Dinv11026
- Dinv11123
- Dinv13927
- Dinv19226
- Dinv19920
- Dinv20087
- Dinv25711
- Dinv29556
- Dinv31243
- Dinv33402
- Dinv33720
- Dinv35808
- Dinv36376
- Dinv38280
- Dinv38492
- Dinv40857

Cell wall organisation > pectin > modification and degradation > pectin lyase (2):
Dinv01124 Dinv01125

Cell wall organisation > pectin > modification and degradation > pectin acetylesterase (9):
Dinv09423 Dinv09424 Dinv24524 Dinv28423 Dinv30956 Dinv33180 Dinv35221 Dinv35608 Dinv37448
